Organism: Microbacterium aurum. Proteins placed by automatic annotation (unreviewed entries).

Member: apolipoprotein N-acyltransferase (EC 2.3.1.269). Genes: lnt (BOH66_10385, A0A1P8U900), lnt (BOH66_00380, A0A1P8UC00)
  N-terminal S-1,2-diacyl-sn-glyceryl-L-cysteinyl-[lipoprotein] + a glycerophospholipid = N-acyl-S-1,2-diacyl-sn-glyceryl-L-cysteinyl-[lipoprotein] + a 2-acyl-sn-glycero-3-phospholipid + H(+) [RHEA:48228]

Pathway: lipoprotein biosynthesis (N-acyl transfer) (protein modification) in Microbacterium aurum.
